Terpenoid backbone biosynthesis - Ralstonia nicotianae
KEGG pathway rnc00900
Organism: Ralstonia nicotianae (Prokaryotes > Bacteria > Betaproteobacteria > Ralstonia)
Projected from a reference pathway through KEGG orthologs, so not all of it need apply to this organism.
Class: Metabolism > Metabolism of terpenoids and polyketides

[C5 isoprenoid biosynthesis, non-mevalonate pathway (module M00096, partly present)]
(1) D-Glyceraldehyde 3-phosphate + Pyruvate <=> 1-Deoxy-D-xylulose 5-phosphate. Pyruvate + D-Glyceraldehyde 3-phosphate <=> 1-Deoxy-D-xylulose 5-phosphate + CO2 (R05636, EC 2.2.1.7). Catalysed by 1-deoxy-D-xylulose-5-phosphate synthase: GO999_05760.
(2) 1-Deoxy-D-xylulose 5-phosphate => 2-C-Methyl-D-erythritol 4-phosphate. 2-C-Methyl-D-erythritol 4-phosphate + NADP+ <=> 1-Deoxy-D-xylulose 5-phosphate + NADPH + H+ (R05688, EC 1.1.1.267). Catalysed by 1-deoxy-D-xylulose-5-phosphate reductoisomerase: GO999_09305.
(3) 2-C-Methyl-D-erythritol 4-phosphate => 4-(Cytidine 5'-diphospho)-2-C-methyl-D-erythritol. 2-C-Methyl-D-erythritol 4-phosphate + CTP <=> 4-(Cytidine 5'-diphospho)-2-C-methyl-D-erythritol + Diphosphate (R05633, EC 2.7.7.60). Catalysed by 2-C-methyl-D-erythritol 4-phosphate cytidylyltransferase: GO999_08080.
(4) 4-(Cytidine 5'-diphospho)-2-C-methyl-D-erythritol => 2-Phospho-4-(cytidine 5'-diphospho)-2-C-methyl-D-erythritol. 4-(Cytidine 5'-diphospho)-2-C-methyl-D-erythritol + ATP <=> 2-Phospho-4-(cytidine 5'-diphospho)-2-C-methyl-D-erythritol + ADP (R05634, EC 2.7.1.148). Catalysed by 4-diphosphocytidyl-2-C-methyl-D-erythritol kinase: ispE (GO999_14695).
(5) 2-Phospho-4-(cytidine 5'-diphospho)-2-C-methyl-D-erythritol => 2-C-Methyl-D-erythritol 2,4-cyclodiphosphate. 2-Phospho-4-(cytidine 5'-diphospho)-2-C-methyl-D-erythritol <=> 2-C-Methyl-D-erythritol 2,4-cyclodiphosphate + CMP (R05637, EC 4.6.1.12). Catalysed by 2-C-methyl-D-erythritol 2,4-cyclodiphosphate synthase: GO999_08085.
(6) 2-C-Methyl-D-erythritol 2,4-cyclodiphosphate => 1-Hydroxy-2-methyl-2-butenyl 4-diphosphate. 2-C-Methyl-D-erythritol 2,4-cyclodiphosphate + 2 Reduced ferredoxin <=> 1-Hydroxy-2-methyl-2-butenyl 4-diphosphate + H2O + 2 Oxidized ferredoxin (R08689, EC 1.17.7.1). Catalysed by (E)-4-hydroxy-3-methylbut-2-enyl-diphosphate synthase: ispG (GO999_10345). Alternatively: 1-Hydroxy-2-methyl-2-butenyl 4-diphosphate + H2O + Oxidized flavodoxin <=> 2-C-Methyl-D-erythritol 2,4-cyclodiphosphate + Reduced flavodoxin (R10859, EC 1.17.7.3). Catalysed by (E)-4-hydroxy-3-methylbut-2-enyl-diphosphate synthase: ispG.
(7) 1-Hydroxy-2-methyl-2-butenyl 4-diphosphate => Isopentenyl diphosphate. 1-Hydroxy-2-methyl-2-butenyl 4-diphosphate + 2 Reduced ferredoxin + 2 H+ <=> Isopentenyl diphosphate + 2 Oxidized ferredoxin + H2O (R05884, EC 1.17.7.4). Catalysed by 4-hydroxy-3-methylbut-2-en-1-yl diphosphate reductase: ispH (GO999_04455).
(8) Isopentenyl diphosphate <=> Dimethylallyl diphosphate. Reaction R01123. No gene is listed for this step.

[C10-C20 isoprenoid biosynthesis, bacteria (module M00364, partly present)]
(1) Dimethylallyl diphosphate + Isopentenyl diphosphate => Geranyl diphosphate. Dimethylallyl diphosphate + Isopentenyl diphosphate <=> Diphosphate + Geranyl diphosphate (R01658, EC 2.5.1.1). Catalysed by farnesyl diphosphate synthase: GO999_05755.
(2) Geranyl diphosphate + Isopentenyl diphosphate => trans,trans-Farnesyl diphosphate. Geranyl diphosphate + Isopentenyl diphosphate <=> Diphosphate + trans,trans-Farnesyl diphosphate (R02003, EC 2.5.1.10). Catalysed by farnesyl diphosphate synthase: GO999_05755.
(3) trans,trans-Farnesyl diphosphate + Isopentenyl diphosphate => Geranylgeranyl diphosphate. Reaction R02061. No gene is listed for this step.

[Further reactions]
  Acetyl-CoA <=> Acetoacetyl-CoA. 2 Acetyl-CoA <=> CoA + Acetoacetyl-CoA (R00238, EC 2.3.1.9). Catalysed by acetyl-CoA C-acetyltransferase: GO999_15385, GO999_07940, GO999_08050, GO999_08440.
  trans-Anhydromevalonate 5-phosphate => Isopentenyl phosphate. trans-Anhydromevalonate 5-phosphate <=> Isopentenyl phosphate + CO2 (R12895, EC 4.1.1.126). Catalysed by flavin prenyltransferase: GO999_02400.
  1-Hydroxy-2-methyl-2-butenyl 4-diphosphate => Dimethylallyl diphosphate. Dimethylallyl diphosphate + 2 Oxidized ferredoxin + H2O <=> 1-Hydroxy-2-methyl-2-butenyl 4-diphosphate + 2 Reduced ferredoxin + 2 H+ (R08210, EC 1.17.7.4). Catalysed by 4-hydroxy-3-methylbut-2-en-1-yl diphosphate reductase: ispH.
  trans,trans-Farnesyl diphosphate => di-trans,poly-cis-Undecaprenyl diphosphate. trans,trans-Farnesyl diphosphate + 8 Isopentenyl diphosphate <=> di-trans,poly-cis-Undecaprenyl diphosphate + 8 Diphosphate (R06447, EC 2.5.1.31). Catalysed by undecaprenyl diphosphate synthase: uppS (GO999_09315).
  trans,trans-Farnesyl diphosphate => all-trans-Octaprenyl diphosphate. trans,trans-Farnesyl diphosphate + 5 Isopentenyl diphosphate <=> all-trans-Octaprenyl diphosphate + 5 Diphosphate (R09248, EC 2.5.1.90). Catalysed by octaprenyl-diphosphate synthase: ispB (GO999_02840).
  S-Farnesyl protein => Protein C-terminal S-farnesyl-L-cysteine. S-Farnesyl protein + H2O <=> Protein C-terminal S-farnesyl-L-cysteine + Peptide (R09845, EC 3.4.24.84). Catalysed by STE24 endopeptidase: GO999_11705.
